DNA replication - Colletes gigas
KEGG pathway cgig03030
Organism: Colletes gigas (Eukaryotes > Animals > Insects > Hymenoptera)
Projected from a reference pathway through KEGG orthologs, so not all of it need apply to this organism.
Class: Genetic Information Processing > Replication and repair

A complex network of interacting proteins and enzymes is required for DNA replication. Generally, DNA replication follows a multistep enzymatic pathway. At the DNA replication fork, a DNA helicase (DnaB or MCM complex) precedes the DNA synthetic machinery and unwinds the duplex parental DNA in cooperation with the SSB or RPA. On the leading strand, replication occurs continuously in a 5 to 3 direction, whereas on the lagging strand, DNA replication occurs discontinuously by synthesis and joining of short Okazaki fragments. In prokaryotes, the leading strand replication apparatus consists of a DNA polymerase (pol III core), a sliding clamp (beta), and a clamp loader (gamma delta complex). The DNA primase (DnaG) is needed to form RNA primers. Normally, during replication of the lagging-strand DNA template, an RNA primer is removed either by an RNase H or by the 5 to 3 exonuclease activity of DNA pol I, and the DNA ligase joins the Okazaki fragments. In eukaryotes, three DNA polymerases (alpha, delta, and epsilon) have been identified. DNA primase forms a permanent complex with DNA polymerase alpha. PCNA and RFC function as a clamp and a clamp loader. FEN 1 and RNase H1 remove the RNA from the Okazaki fragments and DNA ligase I joins the DNA.

Genes
* 122399271: DNA replication licensing factor Mcm5-like [K02209; EC 5.6.2.3]
* Mcm7 (122402234): DNA replication licensing factor Mcm7 [K02210; EC 5.6.2.3]
* dpa (122403735): DNA replication licensing factor MCM4 [K02212; EC 5.6.2.3]
* DNApol-alpha180 (122403733): DNA polymerase alpha catalytic subunit [K02320; EC 2.7.7.7]
* DNApol-alpha73 (122398726): DNA polymerase alpha subunit B [K02321]
* DNApol-epsilon255 (122400714): DNA polymerase epsilon catalytic subunit 1 [K02324; EC 2.7.7.7]
* DNApol-epsilon58 (122400611): DNA polymerase epsilon subunit 2 [K02325; EC 2.7.7.7]
* Chrac-14 (122400020): DNA polymerase epsilon subunit 3 [K02326; EC 2.7.7.7]
* DNApol-delta (122401496): DNA polymerase delta catalytic subunit [K02327; EC 2.7.7.7]
* 122402763: DNA polymerase delta subunit 2-like [K02328]
* Mcm2 (122404250): DNA replication licensing factor Mcm2 isoform X1 [K02540; EC 5.6.2.3]
* Mcm3 (122395618): DNA replication licensing factor Mcm3 isoform X1 [K02541; EC 5.6.2.3]
* Mcm6 (122397234): DNA replication licensing factor Mcm6 [K02542; EC 5.6.2.3]
* DNApol-alpha50 (122396597): DNA primase small subunit [K02684; EC 2.7.7.102]
* mtSSB (122401878): single-strand DNA-binding protein [K03111]
* rnh1 (122400697): ribonuclease H1 isoform X1 [K03469; EC 3.1.26.4]
* 122395250: DNA polymerase delta subunit 3 [K03504]
* PolE4 (122402319): DNA polymerase epsilon subunit 4 [K03506; EC 2.7.7.7]
* Fen1 (122396061): flap endonuclease 1 isoform X1 [K04799; EC 3.1.-.-]
* PCNA (122401574): proliferating cell nuclear antigen [K04802]
* RpA-70 (122398770): replication factor A1 [K07466]
* RPA2 (122401870): replication factor A2 [K10739]
* 122404576: replication factor A3 [K10740]
* Dna2 (122399766): DNA replication ATP-dependent helicase/nuclease DNA2 [K10742; EC 5.6.2.3, 3.1.-.-]
* 122402377: ribonuclease H2 subunit A [K10743; EC 3.1.26.4]
* 122403023: ribonuclease H2 subunit B [K10744]
* 122397847: ribonuclease H2 subunit C [K10745]
* DNAlig1 (122400760): DNA ligase 1 isoform X1 [K10747; EC 6.5.1.1, 6.5.1.6, 6.5.1.7]
* Gnf1 (122402086): replication factor C subunit 1 [K10754]
